Protein modification > targeting peptide maturation > endomembrane system > gamma secretase complex > component NCT
Oryza sativa ssp. indica, MapMan bin assignment (PLAZA 5.0)

Identifier: 18.11.1.5.2
Parent bin: Protein modification > targeting peptide maturation > endomembrane system > gamma secretase complex

Genes assigned to this bin (1):
- OsR498G0204728000.01
